Chorismate biosynthesis in Zhengella mangrovi

Class: Metabolic intermediate biosynthesis. Proteins placed by automatic annotation (unreviewed entries).

Sub-pathway: chorismate from D-erythrose 4-phosphate and phosphoenolpyruvate
Step 2 of 7: 3-dehydroquinate synthase (EC 4.2.3.4). Genes: aroB (CSC94_18165, A0A2G1QJ05)
  7-phospho-2-dehydro-3-deoxy-D-arabino-heptonate = 3-dehydroquinate + phosphate [RHEA:21968]
Step 3 of 7: 3-dehydroquinate dehydratase (EC 4.2.1.10). Genes: aroQ (CSC94_13350, A0A2G1QMH3), aroQ (CSC94_13515, A0A2G1QML4)
  3-dehydroquinate = 3-dehydroshikimate + H2O [RHEA:21096]
Step 4 of 7: shikimate dehydrogenase (NADP(+)) (EC 1.1.1.25). Genes: aroE (CSC94_23570, A0A2G1QGE4), aroE (CSC94_01020, A0A2G1QSU8)
  shikimate + NADP(+) = 3-dehydroshikimate + NADPH + H(+) [RHEA:17737]
Step 5 of 7: shikimate kinase (EC 2.7.1.71). Genes: aroK (CSC94_18160, A0A2G1QJ24), aroK (CSC94_08190, A0A2G1QQ37)
  shikimate + ATP = 3-phosphoshikimate + ADP + H(+) [RHEA:13121]
Step 6 of 7: 3-phosphoshikimate 1-carboxyvinyltransferase (EC 2.5.1.19). Genes: aroA (CSC94_02605, A0A2G1QTW2)
  3-phosphoshikimate + phosphoenolpyruvate = 5-O-(1-carboxyvinyl)-3-phosphoshikimate + phosphate [RHEA:21256]
Step 7 of 7: chorismate synthase (EC 4.2.3.5). Genes: aroC (CSC94_11220, A0A2G1QNS8)
  5-O-(1-carboxyvinyl)-3-phosphoshikimate = chorismate + phosphate [RHEA:21020]
